Predicted complex MAS1L-RPL36AL-SETD6
Organism: Homo sapiens
Complex Portal accession: CPX-10806

Components:
MAS1L (Mas-related G protein-coupled receptor MRG, UniProt P35410)
SETD6 (N-lysine methyltransferase SETD6, UniProt Q8TBK2)
RPL36AL (Ribosomal protein eL42-like, UniProt Q969Q0)

hu.MAP: huMAP3_14873.1
Evidence: machine learning method evidence used in automatic assertion (ECO:0008004)